Organism: Eucalyptus grandis
Source: MapMan bin assignment (PLAZA 5.0)

Catalytic component (1):
LOC104415539

Membrane-anchor component (2):
Eucgr.G01712, LOC104444823

MapMan bin: Protein modification > glycosylation > N-linked glycosylation > dolichol-phosphate-linked oligosaccharide precursor assembly > ALG13-ALG14 UDP-N-acetylglucosamine transferase heterodimer
Identifier: 18.1.1.4.2
Parent bin: Protein modification > glycosylation > N-linked glycosylation > dolichol-phosphate-linked oligosaccharide precursor assembly
Child terms with annotated genes: Protein modification > glycosylation > N-linked glycosylation > dolichol-phosphate-linked oligosaccharide precursor assembly > ALG13-ALG14 UDP-N-acetylglucosamine transferase heterodimer > catalytic component ALG13 (1); Protein modification > glycosylation > N-linked glycosylation > dolichol-phosphate-linked oligosaccharide precursor assembly > ALG13-ALG14 UDP-N-acetylglucosamine transferase heterodimer > membrane-anchor component ALG14 (2)
